Organism: Persephonella marina EX-H1, genome GCF_000021565.1 (Aquificota); 2 of 3 orthologous groups of one pathway present.

- ThrB, Homoserine kinase (COG0083; EC 2.7.1.39): PERMA_RS05395 (WP_012676051.1, 300 aa)
  L-homoserine + ATP = O-phospho-L-homoserine + ADP + H(+)
- ThrC, Threonine synthase (COG0498; EC 4.2.3.1): PERMA_RS01100 (WP_012676449.1, 415 aa), PERMA_RS01265 (WP_012676942.1, 356 aa)
  O-phospho-L-homoserine + H2O = L-threonine + phosphate
Not found in this genome: SrkA (COG2334)

Pathway or system: Threonine biosynthesis.
